Myo-inositol biosynthesis in Pseudobacillus wudalianchiensis

Class: Polyol metabolism. Proteins placed by automatic annotation (unreviewed entries).

Sub-pathway: myo-inositol from D-glucose 6-phosphate
Step 2 of 2: inositol-phosphate phosphatase (EC 3.1.3.25). Genes: A8F95_07050 (A0A1B9AT17)
  a myo-inositol phosphate + H2O = myo-inositol + phosphate [RHEA:24056]
